Organism: Amanita thiersii Skay4041. Proteins placed by automatic annotation (unreviewed entries).

Sub-pathway: protein N(6)-(lipoyl)lysine from octanoyl-[acyl-carrier-protein]
Step 1 of 2: lipoyl(octanoyl) transferase (EC 2.3.1.181). Genes: AMATHDRAFT_134229 (A0A2A9P1S0)
  octanoyl-[ACP] + L-lysyl-[protein] = N(6)-octanoyl-L-lysyl-[protein] + holo-[ACP] + H(+) [RHEA:17665]
Step 2 of 2: lipoyl synthase (EC 2.8.1.8). Genes: AMATHDRAFT_169122 (A0A2A9P1P0)
  [[Fe-S] cluster scaffold protein carrying a second [4Fe-4S](2+) cluster] + N(6)-octanoyl-L-lysyl-[protein] + 2 oxidized [2Fe-2S]-[ferredoxin] + 2 S-adenosyl-L-methionine + 4 H(+) = [[Fe-S] cluster scaffold protein] + N(6)-[(R)-dihydrolipoyl]-L-lysyl-[protein] + 4 Fe(3+) + 2 hydrogen sulfide + 2 5'-deoxyadenosine + 2 L-methionine + 2 reduced [2Fe-2S]-[ferredoxin] [RHEA:16585]

Pathway: protein lipoylation via endogenous pathway (protein modification) in Amanita thiersii Skay4041.
